Pathway: Pyrimidine metabolism - Massilia violaceinigra
KEGG pathway mass00240
Organism: Massilia violaceinigra (Prokaryotes > Bacteria > Betaproteobacteria > Massilia)
The steps and any description are KEGG's general ones. This genome's genes are matched to them by orthology.
Only part of this genome's gene assignments is listed here.
Class: Metabolism > Nucleotide metabolism

## Reactions
- 5,6-Dihydrouracil <=> 3-Ureidopropionate. 5,6-Dihydrouracil + H2O <=> 3-Ureidopropionate (R02269, EC 3.5.2.2). Catalysed by dihydropyrimidinase: hydA (CR152_08460).
- (R)-5,6-Dihydrothymine <=> (R)-3-Ureidoisobutyrate. (R)-5,6-Dihydrothymine + H2O <=> (R)-3-Ureidoisobutyrate (R03055, EC 3.5.2.2). Catalysed by dihydropyrimidinase: hydA.
- L-Glutamine => Carbamoyl phosphate. 2 ATP + L-Glutamine + HCO3- + H2O <=> 2 ADP + Orthophosphate + L-Glutamate + Carbamoyl phosphate (R00575, EC 6.3.5.5). Catalysed by carbamoyl-phosphate synthase large subunit: carB (CR152_24965), carB (CR152_28010).
- Carbamoyl phosphate => N-Carbamoyl-L-aspartate. Carbamoyl phosphate + L-Aspartate <=> Orthophosphate + N-Carbamoyl-L-aspartate (R01397, EC 2.1.3.2). Catalysed by aspartate carbamoyltransferase catalytic subunit: pyrB (CR152_12560).
- Orotidine 5'-phosphate => UMP. Orotidine 5'-phosphate <=> UMP + CO2 (R00965, EC 4.1.1.23). Catalysed by orotidine-5'-phosphate decarboxylase: pyrF (CR152_09465).
- UDP => dUDP. dUDP + Thioredoxin disulfide + H2O <=> Thioredoxin + UDP (R02018, EC 1.17.4.1). Catalysed by ribonucleoside-diphosphate reductase alpha chain: CR152_12370; ribonucleoside-diphosphate reductase beta chain: CR152_12375.
- dUTP => dUMP. dUTP + H2O <=> dUMP + Diphosphate (R02100, EC 3.6.1.23). Catalysed by dUTP diphosphatase: CR152_14365.
- UTP => CTP. ATP + UTP + Ammonia <=> ADP + Orthophosphate + CTP (R00571, EC 6.3.4.2). Catalysed by CTP synthase: pyrG (CR152_15355).
- UTP => CTP. ATP + UTP + L-Glutamine + H2O <=> ADP + Orthophosphate + CTP + L-Glutamate (R00573, EC 6.3.4.2). Catalysed by CTP synthase: pyrG.
- Uracil => UMP. UMP + Diphosphate <=> Uracil + 5-Phospho-alpha-D-ribose 1-diphosphate (R00966, EC 2.4.2.9). Catalysed by uracil phosphoribosyltransferase: CR152_24810; pyrimidine operon attenuation protein / uracil phosphoribosyltransferase: CR152_12555.
- Deoxyuridine => dUMP. ATP + Deoxyuridine <=> ADP + dUMP (R02099, EC 2.7.1.21). Catalysed by thymidine kinase: CR152_25805.
- Deoxyuridine <=> Uracil. Deoxyuridine + Orthophosphate <=> Uracil + 2-Deoxy-D-ribose 1-phosphate (R02484, EC 2.4.2.4). Catalysed by thymidine phosphorylase: deoA (CR152_08355).
- Thymidine => dTMP. ATP + Thymidine <=> ADP + dTMP (R01567, EC 2.7.1.21). Catalysed by thymidine kinase: CR152_25805.
- Thymidine <=> Thymine + 2-Deoxy-D-ribose 1-phosphate. Thymidine + Orthophosphate <=> Thymine + 2-Deoxy-D-ribose 1-phosphate (R01570, EC 2.4.2.4). Catalysed by thymidine phosphorylase: deoA.
- UTP => UMP. UTP + H2O <=> UMP + Diphosphate (R00662, EC 3.6.1.-). Catalysed by UTP pyrophosphatase: CR152_29230.
- UTP => dUTP. UTP + Formate <=> dUTP + CO2 + H2O (R11635, EC 1.1.98.6). Catalysed by ribonucleoside-triphosphate reductase (formate): CR152_22580.
- CDP => dCDP. dCDP + Thioredoxin disulfide + H2O <=> Thioredoxin + CDP (R02024, EC 1.17.4.1). Catalysed by ribonucleoside-diphosphate reductase alpha chain: CR152_12370; ribonucleoside-diphosphate reductase beta chain: CR152_12375.
- Deoxycytidine => Deoxyuridine. Deoxycytidine + H2O <=> Deoxyuridine + Ammonia (R02485, EC 3.5.4.5). Catalysed by cytidine deaminase: CR152_08360.
- Cytidine => Uridine. Cytidine + H2O <=> Uridine + Ammonia (R01878, EC 3.5.4.5). Catalysed by cytidine deaminase: CR152_08360.
- CTP => dCTP. CTP + Formate <=> dCTP + CO2 + H2O (R11636, EC 1.1.98.6). Catalysed by ribonucleoside-triphosphate reductase (formate): CR152_22580.

## Modules complete in this genome
- Pyrimidine degradation, uracil => beta-alanine, thymine => 3-aminoisobutanoate (M00046)
- Pyrimidine deoxyribonucleotide biosynthesis, UDP => dTTP (M00938)
